A KEGG organism pathway
Organism: Campylobacter helveticus (Prokaryotes > Bacteria > Campylobacterota > Campylobacter)
Projected from a reference pathway through KEGG orthologs, so not all of it need apply to this organism.

[Genes]
* secY (CHELV3228_0058): preprotein translocase SecYEG, SecY subunit [K03076]
* secE (CHELV3228_0349): preprotein translocase SecYEG, SecE subunit [K03073]
* secG (CHELV3228_1744): preprotein translocase SecYEG, SecG subunit [K03075]
* secD (CHELV3228_1302): protein-export membrane protein SecD [K03072]
* secF (CHELV3228_1301): protein-export membrane protein SecF [K03074]
* yajC (CHELV3228_1303): preprotein translocase subunit YajC [K03210]
* oxaA (CHELV3228_0794): membrane protein insertase, YidC/Oxa1 family [K03217]
* secA (CHELV3228_1373): preprotein translocase, SecA subunit [K03070; EC 7.4.2.8]
* ffh (CHELV3228_1177): signal recognition particle protein [K03106; EC 3.6.5.4]
* srpB (CHELV3228_0125): bacterial signal recognition particle RNA (4.5S RNA) [K01983]
* ftsY (CHELV3228_0237): cell division protein FtsY [K03110]
* CHELV3228_0474: twin arginine translocation system, TatA/E family protein [K03116]
* CHELV3228_0806: twin arginine translocation system, TatB family protein [K03117]
* tatC (CHELV3228_0805): twin arginine translocation system, TatC protein [K03118]
* lepB (CHELV3228_0336): leader peptidase (signal peptidase I) [K03100; EC 3.4.21.89]
* lspA (CHELV3228_1124): prolipoprotein signal peptidase II [K03101; EC 3.4.23.36]

This pathway is Protein export - Campylobacter helveticus.
KEGG pathway chv03060
Class: Genetic Information Processing > Folding, sorting and degradation
